Progesterone-mediated oocyte maturation - Chrysemys picta (western painted turtle)
KEGG pathway cpic04914
Organism: Chrysemys picta (western painted turtle) (Eukaryotes > Animals > Reptiles > Testudines)
Genes are placed on KEGG's reference pathway by orthology. The organism may not use every step.
Class: Organismal Systems > Endocrine system

Interactions and regulation (reference wiring, genes placed by orthology)
  Key: -> activation, -| inhibition, => induced expression, =| repressed expression, --- binding, -+- dissociation, ..> indirect effect, -/- lost interaction, ... state change.
  SPDYC/SPDYA -> CDK1; CDK2
  Progesterone -> PGR/101931107 [PGR]
  PGR/101931107 [PGR] -> PIK3CD group (PIK3CD, PIK3CA, PIK3CB, PIK3R2, PIK3R3, PIK3R1); MAPK8 group (MAPK8, MAPK10, MAPK9, MAPK13, MAPK14, MAPK12, MAPK11)
  GNAI3/GNAI2/GNAI1 -| ADCY1 group (ADCY1, ADCY2, ADCY3, ADCY4, ADCY5, ADCY6, ADCY7, ADCY8, ADCY9)
  ADCY1 group is linked to PRKACB group (PRKACB, 101933995 [PKA], 101940748 [PKA], 101943008 [PKA], 101951867 [PKA], 101953893 [PKA]) via 3',5'-Cyclic AMP
  AURKA -> CPEB4 group (CPEB4, CPEB2, CPEB1, CPEB3) (phosphorylation)
  HSP90AB1/HSP90AA1 -> MOS
  MOS -> MAP2K1 (phosphorylation)
  MAP2K1 -> MAPK1/MAPK3 (phosphorylation)
  MAPK1/MAPK3 -> RPS6KA6 group (RPS6KA6, RPS6KA2, RPS6KA1, RPS6KA3) (phosphorylation)
  RPS6KA6 group -> BUB1 (phosphorylation)
  RPS6KA6 group -| PKMYT1 (phosphorylation)
  PKMYT1 -| CDK1 (phosphorylation)
  BUB1 ..> MAD1L1/MAD2L1/MAD2L2
  MAD1L1/MAD2L1/MAD2L2 -| FZR1
  FZR1 ..> ANAPC1 group (ANAPC1, ANAPC2, CDC27, ANAPC4, ANAPC5, CDC16, ANAPC7, CDC23, ANAPC10, ANAPC11, CDC26, ANAPC13, ANAPC15, ANAPC16)
  PLK1 -> CDC25B/CDC25C/CDC25A (phosphorylation)
  CDC25B/CDC25C/CDC25A -> CDK1 (dephosphorylation)
  INS -> IGF1R
  IGF1R ..> PIK3CD group; KRAS/101951310 [KRAS]
  PIK3CD group is linked to AKT1/AKT2/AKT3 via Phosphatidylinositol-3,4,5-trisphosphate/1-Phosphatidyl-1D-myo-inositol 3,4-bisphosphate
  AKT1/AKT2/AKT3 -> PDE3B (phosphorylation)
  KRAS/101951310 [KRAS] -> BRAF/RAF1
  IGF1 -> IGF1R
  CCNB1 --- CDK1

Genes
  PIK3CD (101934126): phosphatidylinositol 4,5-bisphosphate 3-kinase catalytic subunit delta isoform [K00922; EC 2.7.1.153]
  PIK3CA (101935421): phosphatidylinositol 4,5-bisphosphate 3-kinase catalytic subunit alpha isoform isoform X1 [K00922; EC 2.7.1.153]
  PIK3CB (101940315): phosphatidylinositol 4,5-bisphosphate 3-kinase catalytic subunit beta isoform isoform X1 [K00922; EC 2.7.1.153]
  CDK1 (101938813): cyclin-dependent kinase 1 [K02087; EC 2.7.11.22, 2.7.11.23]
  BUB1 (101948684): mitotic checkpoint serine/threonine-protein kinase BUB1 [K02178; EC 2.7.11.1]
  CDK2 (101933939): cyclin-dependent kinase 2 [K02206; EC 2.7.11.22]
  MAD2L1 (101944183): mitotic spindle assembly checkpoint protein MAD2A [K02537]
  CPEB4 (101939453): cytoplasmic polyadenylation element-binding protein [K02602]
  CPEB2 (101940843): cytoplasmic polyadenylation element-binding protein [K02602]
  CPEB1 (101949159): cytoplasmic polyadenylation element-binding protein [K02602]
  CPEB3 (101953152): cytoplasmic polyadenylation element-binding protein [K02602]
  PIK3R2 (101945673): phosphatidylinositol 3-kinase regulatory subunit beta isoform X1 [K02649]
  PIK3R3 (101947423): phosphatidylinositol 3-kinase regulatory subunit gamma isoform X1 [K02649]
  PIK3R1 (101953817): phosphatidylinositol 3-kinase regulatory subunit alpha isoform X1 [K02649]
  ANAPC1 (101934785): anaphase-promoting complex subunit 1 isoform X1 [K03348]
  ANAPC2 (101939969): anaphase-promoting complex subunit 2 [K03349]
  CDC27 (101931378): cell division cycle protein 27 homolog isoform X1 [K03350]
  ANAPC4 (101949863): anaphase-promoting complex subunit 4 isoform X1 [K03351]
  ANAPC5 (101942750): anaphase-promoting complex subunit 5 isoform X1 [K03352]
  CDC16 (101942123): cell division cycle protein 16 homolog [K03353]
  ANAPC7 (101947224): anaphase-promoting complex subunit 7 isoform X1 [K03354]
  CDC23 (101940314): cell division cycle protein 23 homolog isoform X1 [K03355]
  ANAPC10 (101945234): anaphase-promoting complex subunit 10 isoform X1 [K03357]
  ANAPC11 (101935688): anaphase-promoting complex subunit 11 [K03358]
  CDC26 (101953141): anaphase-promoting complex subunit CDC26 [K03359]
  FZR1 (101936298): fizzy-related protein homolog isoform X1 [K03364]
  HSP90AB1 (101931875): heat shock protein HSP 90-beta [K04079]
  HSP90AA1 (101939878): heat shock protein HSP 90-alpha [K04079]
  101933995: cAMP-dependent protein kinase catalytic subunit alpha-like [K04345; EC 2.7.11.11]
  PRKACB (101935090): cAMP-dependent protein kinase catalytic subunit beta isoform X1 [K04345; EC 2.7.11.11]
  101940748: cAMP-dependent protein kinase catalytic subunit alpha-like [K04345; EC 2.7.11.11]
  101943008: cAMP-dependent protein kinase catalytic subunit alpha-like [K04345; EC 2.7.11.11]
  101951867: cAMP-dependent protein kinase catalytic subunit alpha [K04345; EC 2.7.11.11]
  101953893: cAMP-dependent protein kinase catalytic subunit alpha-like [K04345; EC 2.7.11.11]
  BRAF (101945568): B-Raf proto-oncogene serine/threonine-protein kinase [K04365; EC 2.7.11.1]
  RAF1 (101933019): RAF proto-oncogene serine/threonine-protein kinase [K04366; EC 2.7.11.1]
  MOS (101934910): proto-oncogene serine/threonine-protein kinase mos [K04367; EC 2.7.11.1]
  MAP2K1 (101949355): mitogen-activated protein kinase kinase 1 [K04368; EC 2.7.12.2]
  MAPK1 (101936664): mitogen-activated protein kinase 1 isoform X2 [K04371; EC 2.7.11.24]
  MAPK3 (101937531): mitogen-activated protein kinase 3 isoform X1 [K04371; EC 2.7.11.24]
  RPS6KA6 (101935500): ribosomal protein S6 kinase alpha-1/2/3/6 [K04373; EC 2.7.11.1]
  RPS6KA2 (101935845): ribosomal protein S6 kinase alpha-1/2/3/6 [K04373; EC 2.7.11.1]
  RPS6KA1 (101948507): ribosomal protein S6 kinase alpha-1/2/3/6 [K04373; EC 2.7.11.1]
  RPS6KA3 (101949953): ribosomal protein S6 kinase alpha-1/2/3/6 [K04373; EC 2.7.11.1]
  MAPK8 (101931056): mitogen-activated protein kinase 8 isoform X1 [K04440; EC 2.7.11.24]
  MAPK10 (101936886): mitogen-activated protein kinase 10 isoform X1 [K04440; EC 2.7.11.24]
  MAPK9 (101952425): mitogen-activated protein kinase 9 isoform X1 [K04440; EC 2.7.11.24]
  MAPK13 (101946632): p38 MAP kinase [K04441; EC 2.7.11.24]
  MAPK14 (101948637): p38 MAP kinase [K04441; EC 2.7.11.24]
  MAPK12 (101952286): p38 MAP kinase [K04441; EC 2.7.11.24]
  MAPK11 (101952546): p38 MAP kinase [K04441; EC 2.7.11.24]
  AKT1 (101944155): RAC serine/threonine-protein kinase [K04456; EC 2.7.11.1]
  AKT2 (101946335): RAC serine/threonine-protein kinase [K04456; EC 2.7.11.1]
  AKT3 (101946510): RAC serine/threonine-protein kinase [K04456; EC 2.7.11.1]
  INS (101937524): insulin [K04526]
  GNAI3 (101941167): guanine nucleotide-binding protein G(i) subunit alpha-3 [K04630]
  GNAI2 (101946186): guanine nucleotide-binding protein G(i) subunit alpha-2 isoform X1 [K04630]
  GNAI1 (101948588): guanine nucleotide-binding protein G(i) subunit alpha-1 [K04630]
  IGF1R (101952328): insulin-like growth factor 1 receptor [K05087; EC 2.7.10.1]
  IGF1 (101939474): insulin-like growth factor I [K05459]
  CDC25B (101951508): M-phase inducer phosphatase 2 [K05866; EC 3.1.3.48]
  CDC25C (101952003): LOW QUALITY PROTEIN: M-phase inducer phosphatase 3 [K05867; EC 3.1.3.48]
  CCNB1 (101931319): G2/mitotic-specific cyclin-B1 [K05868]
  CCNA2 (101934768): cyclin-A2 [K06627]
  CCNA1 (101951296): cyclin-A1 isoform X2 [K06627]
  PLK1 (101943364): serine/threonine-protein kinase PLK1 [K06631; EC 2.7.11.21]
  PKMYT1 (101938167): membrane-associated tyrosine- and threonine-specific cdc2-inhibitory kinase [K06633; EC 2.7.11.1]
  CDC25A (101944298): M-phase inducer phosphatase 1 isoform X1 [K06645; EC 3.1.3.48]
  MAD1L1 (101931462): mitotic spindle assembly checkpoint protein MAD1 isoform X2 [K06679]
  KRAS (101940651): GTPase KRas isoform X1 [K07827]
  101951310: GTPase HRas-like isoform X1 [K07827]
  ADCY1 (101935286): adenylate cyclase type 1 [K08041; EC 4.6.1.1]
  ADCY2 (101952054): adenylate cyclase type 2 [K08042; EC 4.6.1.1]
  ADCY3 (101948171): adenylate cyclase type 3 isoform X1 [K08043; EC 4.6.1.1]
  ADCY4 (101936524): adenylate cyclase type 4 isoform X2 [K08044; EC 4.6.1.1]
  ADCY5 (101950146): adenylate cyclase type 5 isoform X1 [K08045; EC 4.6.1.1]
  ADCY6 (101948443): adenylate cyclase type 6 [K08046; EC 4.6.1.1]
  ADCY7 (101938536): LOW QUALITY PROTEIN: adenylate cyclase type 7 [K08047; EC 4.6.1.1]
  ADCY8 (101947738): adenylate cyclase type 8 isoform X2 [K08048; EC 4.6.1.1]
  ADCY9 (101940138): adenylate cyclase type 9 isoform X1 [K08049; EC 4.6.1.1]
  101931107: progesterone receptor-like [K08556]
  PGR (101953815): progesterone receptor [K08556]
  SPDYC (101935971): speedy [K08694]
  SPDYA (101947093): speedy [K08694]
  STK10 (101935278): serine/threonine kinase 10 [K08837; EC 2.7.11.1]
  AURKA (101940065): aurora kinase A isoform X1 [K11481; EC 2.7.11.1]
  ANAPC13 (101950908): anaphase-promoting complex subunit 13 [K12456]
  PDE3B (101941595): cGMP-inhibited 3',5'-cyclic phosphodiesterase B [K13296; EC 3.1.4.17]
  MAD2L2 (101947496): mitotic spindle assembly checkpoint protein MAD2B isoform X2 [K13728]
  CCNB2 (101949268): G2/mitotic-specific cyclin-B2 isoform X1 [K21770]
  CCNB3 (101939952): G2/mitotic-specific cyclin-B3 [K21771]
  ANAPC15 (101949565): anaphase-promoting complex subunit 15 [K25228]
  ANAPC16 (101941137): anaphase-promoting complex subunit 16 [K25229]
